Anaplerotic Reactions in Erythrobacter gangjinensis CGMCC1 15024
Subsystem of EMBL GEMs Erythrobacter gangjinensis CGMCC1 15024, a genome-scale metabolic model of Erythrobacter gangjinensis CGMCC1 15024. It holds 7 reactions and 8 genes.
The model file names no subsystems; reactions are grouped by the subsystem or pathway that their identifiers have in BiGG, VMH, KEGG or MetaCyc, so a group may be only a fragment of its pathway.

1. Isocitrate lyase, EC 4.1.3.1
   Isocitrate => Glyoxylate + Succinate  (cytosol)
   Genes: WP_047005977.1

2. Malate synthase, EC 2.3.3.9
   Acetyl-CoA + Glyoxylate + H2O => CoA + H+ + L-Malate  (cytosol)
   Genes: WP_071961211.1

3. Malic enzyme (NADP), EC 1.1.1.40
   L-Malate + NADP+ => CO2 + NADPH + Pyruvate  (cytosol)
   Genes: WP_047007055.1

4. Inorganic diphosphatase, EC 3.6.1.1
   H2O + Diphosphate => H+ + 2 Phosphate  (cytosol)
   Genes: WP_047007066.1 or WP_047007741.1 or WP_047007807.1

5. Inorganic triphosphatase, EC 3.6.1.25
   H2O + Inorganic triphosphate => H+ + Phosphate + Diphosphate  (cytosol)
   Genes: WP_047007741.1 or WP_047007807.1

6. Phosphoenolpyruvate carboxylase, EC 4.1.1.31
   CO2 + H2O + Phosphoenolpyruvate => H+ + Oxaloacetate + Phosphate  (cytosol)
   Genes: WP_082115744.1

7. Phosphoenolpyruvate carboxykinase, EC 4.1.1.49
   ATP + Oxaloacetate => ADP + CO2 + Phosphoenolpyruvate  (cytosol)
   Genes: WP_047006107.1

Genes: WP_047005977.1, WP_071961211.1, WP_047007055.1, WP_047007066.1, WP_047007741.1, WP_047007807.1, WP_082115744.1, WP_047006107.1